A KEGG organism pathway
Organism: Agromyces badenianii (Prokaryotes > Bacteria > Actinomycetota > Agromyces)
Derived from the reference map by orthology, which does not show that the pathway is active here.
Only part of this genome's gene assignments is listed here.

Reactions:
Succinate + Quinone => Fumarate + Hydroquinone. Quinone + Succinate <=> Hydroquinone + Fumarate (R02164, EC 1.3.5.1). Catalysed by succinate dehydrogenase flavoprotein subunit: DCE93_02480, DCE93_09990; succinate dehydrogenase iron-sulfur subunit: DCE93_09995; succinate dehydrogenase cytochrome b subunit: sdhC (DCE93_09980); succinate dehydrogenase membrane anchor subunit: DCE93_09985.

Other genes on the map:
DCE93_06500: cytochrome ubiquinol oxidase subunit I [K00425; EC 7.1.1.7]
cydB (DCE93_06505): cytochrome d ubiquinol oxidase subunit II [K00426; EC 7.1.1.7]
DCE93_10855: RNA degradosome polyphosphate kinase [K00937; EC 2.7.4.1]
DCE93_11875: inorganic diphosphatase [K01507; EC 3.6.1.1]
atpB (DCE93_04810): F-type H+-transporting ATPase subunit a [K02108]
atpE (DCE93_04815): F-type H+-transporting ATPase subunit c [K02110]
DCE93_04830: F0F1 ATP synthase subunit alpha [K02111; EC 7.1.2.2, 7.2.2.1]
atpD (DCE93_04840): F0F1 ATP synthase subunit beta [K02112; EC 7.1.2.2, 7.2.2.1]
DCE93_07875: protoheme IX farnesyltransferase [K02257; EC 2.5.1.141]
DCE93_07870: heme A synthase [K02259; EC 1.17.99.9]
ctaD (DCE93_07265): cytochrome c oxidase subunit I [K02274; EC 7.1.1.9]
coxB (DCE93_07260): cytochrome c oxidase subunit II [K02275; EC 7.1.1.9]
DCE93_07300: cytochrome B [K02276; EC 7.1.1.9]
DCE93_03745: NADH dehydrogenase FAD-containing subunit [K03885; EC 1.6.5.9]
DCE93_07295: cystathionine beta-lyase [K03889; EC 7.1.1.8]
DCE93_07290: ubiquinol-cytochrome C reductase [K03890; EC 7.1.1.8]
DCE93_07285: ubiquinol-cytochrome c reductase cytochrome b subunit [K03891; EC 7.1.1.8]
DCE93_07270: cytochrome c oxidase subunit IV [K27109; EC 7.1.1.9]

The pathway described above: Oxidative phosphorylation - Agromyces badenianii
KEGG pathway agm00190
Class: Metabolism > Energy metabolism

Modules complete in this genome:
Succinate dehydrogenase, prokaryotes (M00149)
Cytochrome bc1 complex respiratory unit (M00151)
Cytochrome c oxidase, prokaryotes (M00155)
F-type ATPase, prokaryotes and chloroplasts (M00157)
